Bile acid biosynthesis in Sus scrofa (part 1 of 2)
Subsystem of 9823 (GEMsforTrophicLevels), a genome-scale metabolic model of Sus scrofa. It holds 234 reactions and 77 genes.

1. HMR_1581, EC 1.14.13.17
   cholesterol + H+ + NADPH + O2 -> 7alpha-hydroxycholesterol + H2O + NADP+  (endoplasmic reticulum)
   Genes: CYP7A1
   Evidence: PMID 1591235, 2106520, 7288293

2. HMR_1584, EC 1.1.1.181
   7alpha-hydroxycholesterol + NAD+ -> 7alpha-hydroxycholest-4-en-3-one + H+ + NADH  (endoplasmic reticulum)
   Genes: HSD3B7

3. HMR_1589, EC 1.14.13.95
   7alpha-hydroxycholest-4-en-3-one + H+ + NADPH + O2 -> 7alpha,12alpha-dihydroxycholest-4-en-3-one + H2O + NADP+  (endoplasmic reticulum)
   Genes: ENSSSCG00000034388
   Evidence: PMID 1591235, 6806291

4. HMR_1590, EC 1.14.13.95
   7alpha-hydroxycholest-4-en-3-one + H+ + NADH + O2 -> 7alpha,12alpha-dihydroxycholest-4-en-3-one + H2O + NAD+  (endoplasmic reticulum)
   Genes: ENSSSCG00000034388

5. Cholest-5-Ene-3Beta, 7Alpha-Diol:NAD+ 3-Oxidoreductase Bile Acid Biosynthesis, EC 1.1.1.181
   25-hydroxycholesterol + NADP+ <-> 7alpha-hydroxycholest-4-en-3-one + H+ + NADPH  (endoplasmic reticulum)
   Genes: HSD3B7
   Evidence: PMID 12679481

6. HMR_1585, EC 1.1.1.181
   7alpha-hydroxycholesterol + NADP+ -> 7alpha-hydroxycholest-4-en-3-one + H+ + NADPH  (endoplasmic reticulum)
   Genes: HSD3B7
   Evidence: PMID 12679481

7. HMR_1595, EC 1.3.1.3, 1.3.99.6
   7alpha,12alpha-dihydroxycholest-4-en-3-one + H+ + NADPH -> 7alpha,12alpha-dihydroxy-5beta-cholestan-3-one + NADP+  (cytosol)
   Genes: AKR1D1
   Evidence: PMID 7508385

8. HMR_1604, EC 1.14.13.15
   5beta-cholestan-3alpha,7alpha,12alpha-triol + H+ + NADPH + O2 -> 5beta-cholestane-3alpha,7alpha,12alpha,26-tetrol + H2O + NADP+  (cytosol)
   Genes: CYP27A1
   Evidence: PMID 1591235, 271969, 4026854, 7077149

9. HMR_1608, EC 1.14.13.15
   5beta-cholestane-3alpha,7alpha,12alpha,26-tetrol + NAD+ -> 3alpha,7alpha,12alpha-trihydroxy-5beta-cholestan-26-al + H+ + NADH  (cytosol)
   Genes: CYP27A1
   Evidence: PMID 1591235, 6338006

10. HMR_1611, EC 1.14.13.15
   3alpha,7alpha,12alpha-trihydroxy-5beta-cholestan-26-al + H2O + NAD+ -> 3alpha,7alpha,12alpha-trihydroxy-5beta-cholestanate + 2 H+ + NADH  (cytosol)
   Genes: CYP27A1
   Evidence: PMID 1591235, 5723340, 5914340

11. Cholate Coenzyme A Ligase, EC 6.2.1.7
   3alpha,7alpha,12alpha-trihydroxy-5beta-cholestanate + ATP + CoA -> 25(R)THCA-CoA + AMP + PPi  (cytosol)
   Genes: SLC27A2 or SLC27A5
   Evidence: PMID 10479480, 10749848, 11980911

12. RE2626
   H2O + NADP+ + 3alpha,7alpha,12alpha-trihydroxy-5beta-cholestan-27-al <-> 3alpha,7alpha,12alpha-trihydroxy-5beta-cholestanate + 2 H+ + NADPH  (cytosol)
   Evidence: PMID 9210654, 9660774

13. Aldehyde Dehydrogenase (NAD+), EC 1.2.1.3
   3alpha,7alpha,12alpha-trihydroxy-5beta-cholestanate + 2 H+ + NADH <-> H2O + NAD+ + 3alpha,7alpha,12alpha-trihydroxy-5beta-cholestan-27-al  (cytosol)
   Genes: ALDH9A1 or ALDH3A1
   Evidence: PMID 1591235

14. RE3252
   5beta-cholestane-3alpha,7alpha,12alpha,27,27-pentaol <-> H2O + 3alpha,7alpha,12alpha-trihydroxy-5beta-cholestan-27-al  (cytosol)
   Evidence: PMID 9210654, 9660774

15. HMR_1803, EC 1.14.13.15
   3alpha,7alpha,12alpha-trihydroxy-5beta-cholestan-26-al + H+ + NADH <-> 5beta-cholestane-3alpha,7alpha,12alpha,27-tetraol + NAD+  (cytosol)
   Genes: CYP27A1
   Evidence: PMID 9660774

16. HMR_1804, EC 1.14.13.-
   5beta-cholestane-3alpha,7alpha,12alpha,27-tetraol + H+ + NADPH + O2 -> 5beta-cholestane-3alpha,7alpha,12alpha,27,27-pentaol + H2O + NADP+  (cytosol)
   Genes: CYP2E1 or CYP27A1
   Evidence: PMID 9210654, 9660774

17. RE3251
   5beta-cholestane-3alpha,7alpha,12alpha,26-tetrol + H+ + NADPH + O2 -> 5beta-cholestane-3alpha,7alpha,12alpha,27,27-pentaol + H2O + NADP+  (cytosol)
   Evidence: PMID 9210654, 9660774

18. HMR_1605, EC 1.14.13.15
   5beta-cholestan-3alpha,7alpha,12alpha-triol + H+ + NADPH + O2 -> 5beta-cholestane-3alpha,7alpha,12alpha,26-tetrol + H2O + NADP+  (mitochondria)
   Genes: CYP27A1
   Evidence: PMID 1708392, 2019602, 9660774

19. HMR_1609, EC 1.14.13.15
   5beta-cholestane-3alpha,7alpha,12alpha,26-tetrol + NAD+ -> 3alpha,7alpha,12alpha-trihydroxy-5beta-cholestan-26-al + H+ + NADH  (mitochondria)
   Genes: CYP27A1

20. HMR_1613, EC 1.14.13.15
   3alpha,7alpha,12alpha-trihydroxy-5beta-cholestan-26-al + NADH + O2 -> 3alpha,7alpha,12alpha-trihydroxy-5beta-cholestanate + H2O + NAD+  (mitochondria)
   Genes: CYP27A1

21. RE2626M
   3alpha,7alpha,12alpha-trihydroxy-5beta-cholestan-27-al + H2O + NADP+ <-> 3alpha,7alpha,12alpha-trihydroxy-5beta-cholestanate + 2 H+ + NADPH  (mitochondria)
   Genes: CYP27A1
   Evidence: PMID 9210654, 9660774

22. Aldehyde Dehydrogenase (NAD+), EC 1.2.1.3
   3alpha,7alpha,12alpha-trihydroxy-5beta-cholestanate + 2 H+ + NADH -> 3alpha,7alpha,12alpha-trihydroxy-5beta-cholestan-27-al + H2O + NAD+  (mitochondria)
   Genes: ALDH1B1 or ALDH2 or ALDH7A1
   Evidence: PMID 1591235

23. HMR_1806, EC 1.14.13.15
   3alpha,7alpha,12alpha-trihydroxy-5beta-cholestan-27-al + H+ + NADH <-> 5beta-cholestane-3alpha,7alpha,12alpha,27-tetraol + NAD+  (mitochondria)
   Genes: CYP27A1
   Evidence: PMID 9660774

24. HMR_1802, EC 1.14.13.-
   5beta-cholestan-3alpha,7alpha,12alpha-triol + H+ + NADPH + O2 <-> 5beta-cholestane-3alpha,7alpha,12alpha,27-tetraol + H2O + NADP+  (mitochondria)
   Genes: CYP2E1 or CYP27A1
   Evidence: PMID 9660774, 9210654

25. HMR_1805, EC 1.14.13.-
   5beta-cholestane-3alpha,7alpha,12alpha,27-tetraol + H+ + NADPH + O2 -> 5beta-cholestane-3alpha,7alpha,12alpha,27,27-pentaol + H2O + NADP+  (mitochondria)
   Genes: CYP2E1 or CYP27A1
   Evidence: PMID 9210654, 9660774

26. Cholestanetriol 26-Monooxygenase, EC 1.14.13.15
   3alpha,7alpha,12alpha-trihydroxy-5beta-cholestan-27-al + H2O <-> 5beta-cholestane-3alpha,7alpha,12alpha,27,27-pentaol  (mitochondria)
   Genes: CYP27A1
   Evidence: PMID 9210654, 9660774

27. RE2625M, EC 1.14.13.67
   5beta-cholestane-3alpha,7alpha,12alpha,26-tetrol + NAD+ <-> 3alpha,7alpha,12alpha-trihydroxy-5beta-cholestan-27-al + H+ + NADH  (mitochondria)
   Genes: CYP27A1
   Evidence: PMID 9660774

28. HMR_1614, EC 1.14.13.15
   3alpha,7alpha,12alpha-trihydroxy-5beta-cholestan-26-al + NADPH + O2 -> 3alpha,7alpha,12alpha-trihydroxy-5beta-cholestanate + H2O + NADP+  (mitochondria)
   Genes: CYP27A1
   Evidence: PMID 1708392, 9660774

29. HMR_1610, EC 1.14.13.15
   5beta-cholestane-3alpha,7alpha,12alpha,26-tetrol + NADP+ -> 3alpha,7alpha,12alpha-trihydroxy-5beta-cholestan-26-al + H+ + NADPH  (mitochondria)
   Genes: CYP27A1
   Evidence: PMID 1708392, 9660774

30. RE3251
   5beta-cholestane-3alpha,7alpha,12alpha,26-tetrol + H+ + NADPH + O2 -> 5beta-cholestane-3alpha,7alpha,12alpha,27,27-pentaol + H2O + NADP+  (mitochondria)
   Genes: CYP27A1
   Evidence: PMID 9210654, 9660774

31. HMR_1624, EC 6.2.1.7
   3alpha,7alpha,12alpha-trihydroxy-5beta-cholestanate + ATP + CoA -> 25(R)THCA-CoA + AMP + PPi  (endoplasmic reticulum)
   Genes: SLC27A2 or SLC27A5
   Evidence: PMID 10198260, 3183523, 8301225

32. HMR_1625, EC 6.2.1.7
   3alpha,7alpha,12alpha-trihydroxy-5beta-cholestanate + ATP + CoA -> 25(R)THCA-CoA + AMP + PPi  (peroxisome)
   Genes: SLC27A2 or SLC27A5

33. Acyl Coenzyme A Oxidase, EC 1.3.3.6, 1.17.99.-
   25(S)THCA-CoA + O2 -> 3alpha,7alpha,12alpha-trihydroxy-5beta-cholest-24-enoyl-CoA + H2O2  (mitochondria)
   Genes: ACOX3 or ACOX1
   Evidence: PMID 10709654

34. HMR_1638, EC 1.3.3.6, 1.17.99.-
   25(S)THCA-CoA + FADH2 + O2 -> 3alpha,7alpha,12alpha-trihydroxy-5beta-cholest-24-enoyl-CoA + FAD + 2 H2O  (peroxisome)
   Genes: ACOX3 or ACOX1

35. HMR_1642, EC 4.2.1.107
   3alpha,7alpha,12alpha-trihydroxy-5beta-cholest-24-enoyl-CoA + H2O -> (24R,25R)3alpha,7alpha,12alpha,24-tetrahydroxy-5beta-cholestanoyl-CoA  (peroxisome)
   Genes: ACAA1 and HSD17B4 and EHHADH
   Evidence: PMID 8902629

36. HMR_1646, EC 1.1.1.35, 1.1.1.211
   (24R,25R)3alpha,7alpha,12alpha,24-tetrahydroxy-5beta-cholestanoyl-CoA + NAD+ -> 3alpha,7alpha,12alpha-trihydroxy-5beta-24-oxocholestanoyl-CoA + H+ + NADH  (peroxisome)
   Genes: ACAA1 and HSD17B4 and EHHADH
   Evidence: PMID 11330072

37. HMR_1652, EC 2.3.1.176, 2.3.1.16
   3alpha,7alpha,12alpha-trihydroxy-5beta-24-oxocholestanoyl-CoA + CoA -> choloyl-CoA + propanoyl-CoA  (peroxisome)
   Genes: MYO5B or ACAA1
   Evidence: PMID 1121274, 11356164, 6378901

38. HMR_1663, EC 3.1.2.27
   choloyl-CoA + H2O -> cholate + CoA + H+  (peroxisome)
   Genes: ACOT8
   Evidence: PMID 11454857, 10944470, 10817395, 11673457

39. HMR_1667, EC 2.3.1.65
   choloyl-CoA + taurine -> CoA + taurocholate  (peroxisome)
   Genes: BAAT
   Evidence: PMID 10884298, 12239217, 12543708, 15026425, 3741411, 6884990

40. Bile Acid Coenzyme A: Amino Acid N-Acyltransferase, EC 2.3.1.65
   choloyl-CoA + glycine -> CoA + glycocholate  (peroxisome)
   Genes: BAAT

41. Hydroxysteroid (17-Beta) Dehydrogenase 4, EC 3.10.1.1
   3alpha,7alpha,12alpha-trihydroxy-5beta-cholest-24-enoyl-CoA + H+ + NADPH + O2 -> 3alpha,7alpha,12alpha-trihydroxy-5beta-24-oxocholestanoyl-CoA + H2O + NADP+  (peroxisome)
   Genes: HSD17B4

42. HMR_1639, EC 1.3.3.6, 1.17.99.-
   25(S)THCA-CoA + O2 -> 3alpha,7alpha,12alpha-trihydroxy-5beta-cholest-24-enoyl-CoA + H2O2  (peroxisome)
   Genes: ACOX3 or ACOX1
   Evidence: PMID 11356170, 8943006

43. Propanoyl Coenzyme A C-Acyltransferase, EC 2.3.1.176, 2.3.1.16
   3alpha,7alpha,12alpha-trihydroxy-5beta-24-oxocholestanoyl-CoA + CoA -> choloyl-CoA + propanoyl-CoA  (mitochondria)
   Genes: MYO5B or ACAA1
   Evidence: PMID 1121274, 11356164, 6378901

44. HMR_1662, EC 3.1.2.27
   choloyl-CoA + H2O -> cholate + CoA + H+  (mitochondria)
   Genes: ACOT8
   Evidence: PMID 11454857, 10944470, 10817395, 11673457

45. HMR_3799, EC 3.1.2.2
   H2O + propanoyl-CoA -> CoA + H+ + propanoate  (mitochondria)
   Genes: ACOT6 or LOC100158115 or ACOT7 or BAAT
   Evidence: PMID 11013297

46. HMR_1659
   ATP [cytosol] + choloyl-CoA [cytosol] + H2O [cytosol] -> ADP [cytosol] + choloyl-CoA [peroxisome] + H+ [cytosol] + Pi [cytosol]
   Genes: SLC6A8 or BCAP31 or PNCK or DUSP9 or ABCD1 or PLXNB3 or IDH3G or SSR4 or PDZD4 or L1CAM or SRPK3
   Evidence: PMID 18619829

47. HMR_1660, EC 3.1.2.27
   choloyl-CoA + H2O -> cholate + CoA + H+  (cytosol)
   Genes: ACOT8
   Evidence: PMID 10884298

48. HMR_1830, EC 1.14.13.17
   cholate + H2O + NADP+ -> 3alpha,12alpha-dihydroxy-5beta-cholanate + H+ + NADPH + O2  (cytosol)
   Genes: CYP7A1
   Evidence: PMID 12393855, 11344576

49. HMR_1832, EC 6.2.1.7
   3alpha,12alpha-dihydroxy-5beta-cholanate + ATP + CoA <-> AMP + deoxycholoyl-CoA + PPi  (cytosol)
   Genes: SLC27A2 or SLC27A5
   Evidence: PMID 6639941

50. HMR_1835, EC 2.3.1.65
   CoA + H+ + taurodeoxycholate <-> deoxycholoyl-CoA + taurine  (cytosol)
   Genes: BAAT
   Evidence: PMID 11980911, 10884298

51. HMR_10069
   deoxycholoyl-CoA + glycine -> CoA + glycodeoxycholate  (cytosol)

52. Glycodeoxycholate Amidohydrolase, EC 3.5.1.24
   3alpha,12alpha-dihydroxy-5beta-cholanate + glycine + H+ <-> glycodeoxycholate + H2O  (cytosol)

53. Glycodeoxycholic acid sulfotransferase, EC 2.8.2.14
   glycodeoxycholate + PAPS -> H+ + PAP + Glycodeoxycholic acid 3-sulfate  (cytosol)
   Genes: SULT2A1
   Evidence: PMID 16949895, 19131563, 25210150

54. HMR_1843, EC 2.8.2.14
   PAPS + taurolithocholate <-> H+ + PAP + sulfotaurolithocholate  (cytosol)
   Genes: SULT2A1

55. HMR_1668, EC 2.3.1.65
   choloyl-CoA + taurine -> CoA + taurocholate  (cytosol)
   Genes: BAAT
   Evidence: PMID 10884298, 12239217, 12543708, 15026425, 3741411, 6884990

56. Taurocholic acid sulfotransferase, EC 2.8.2.14
   PAPS + taurocholate -> H+ + PAP + Taurocholic acid 3-sulfate  (cytosol)
   Genes: SULT2A1
   Evidence: PMID 16949895, 19131563, 25210150

57. HMR_1723, EC 2.3.1.65
   chenodeoxycholoyl-CoA + taurine -> CoA + taurochenodeoxycholate  (cytosol)
   Genes: BAAT
   Evidence: PMID 12810727, 6884990

58. Taurochenodeoxycholic acid 6alpha-hydroxylase, EC 1.14.13.97
   NADPH + O2 + taurochenodeoxycholate -> H2O + NADP+ + Taurohyocholic acid; N-(3alpha,6alpha,7alpha-Trihydroxy-5beta-cholan-24-oyl)taurine  (cytosol)
   Genes: CYP3A22
   Evidence: PMID 10216279, 17263554

59. Taurochenodeoxycholic acid sulfotransferase, EC 2.8.2.14
   PAPS + taurochenodeoxycholate -> H+ + PAP + Taurochenodeoxycholic acid 3-sulfate  (cytosol)
   Genes: SULT2A1
   Evidence: PMID 16949895, 19131563, 25210150

60. HMR_1841, EC 6.2.1.-, 2.3.1.65
   AMP + H+ + PPi + taurolithocholate <-> ATP + lithocholate + taurine  (cytosol)
   Genes: BAAT
   Evidence: PMID 11980911

61. Lithocholic acid 1beta-hydroxylase, EC 1.14.13.97
   2 H+ + lithocholate + NADPH + O2 -> H2O + hyodeoxycholate + NADP+  (cytosol)
   Genes: CYP3A22

62. UDP-Glucuronosyltransferase (UGT) cytosolic (hyodeoxycholic acid), EC 2.4.1.17
   hyodeoxycholate + UDP-glucuronate -> H+ + UDP + Hyodeoxycholic acid-24glucuronide, HDCA-24G  (cytosol)
   Genes: LOC100624788 or UGT1A6
   Evidence: PMID 10529008, 8244999, 21995321, 23756265

63. UDP-Glucuronosyltransferase (UGT) cytosolic (hyodeoxycholic acid), EC 2.4.1.17
   hyodeoxycholate + UDP-glucuronate -> H+ + UDP + Hyodeoxycholic acid-6glucuronide, HDCA-6G  (cytosol)
   Genes: LOC100624788
   Evidence: PMID 10529008, 8244999, 23756265

64. HMR_10121, EC 6.2.1.7
   ATP + CoA + hyodeoxycholate -> AMP + H+ + PPi + hyodeoxycholoyl-CoA  (cytosol)

65. HMR_10122
   H2O + hyodeoxycholoyl-CoA -> CoA + hyodeoxycholate  (cytosol)

66. HMR_10123
   taurine + hyodeoxycholoyl-CoA -> CoA + H+ + tauro-hyodeoxycholic acid  (cytosol)

67. HMR_10124
   glycine + hyodeoxycholoyl-CoA -> CoA + H+ + glycohyodeoxycholic acid  (cytosol)

68. HMR_1839, EC 1.14.13.95
   H+ + lithocholate + NADPH + O2 -> 3alpha,12alpha-dihydroxy-5beta-cholanate + H2O + NADP+  (cytosol)
   Genes: ENSSSCG00000034388
   Evidence: PMID 11980911

69. 3-dehydro-deoxycholic acid formation, EC 1.14.13.97
   3alpha,12alpha-dihydroxy-5beta-cholanate + H+ + NADPH + O2 -> 2 H2O + NADP+ + 3-dehydro-Deoxycholate  (cytosol)
   Genes: CYP3A22
   Evidence: PMID 15708356, 17263554

70. Deoxycholic acid sulfotransferase, EC 2.8.2.14
   3alpha,12alpha-dihydroxy-5beta-cholanate + PAPS -> H+ + PAP + Deoxycholic acid 3-sulfate  (cytosol)
   Genes: SULT2A1
   Evidence: PMID 16949895, 19131563, 25210150

71. HMR_1844, EC 6.2.1.-, 2.3.1.65
   AMP + glycolithocholate + H+ + PPi <-> ATP + glycine + lithocholate  (cytosol)
   Genes: BAAT
   Evidence: PMID 11980911

72. HMR_1670, EC 2.3.1.65
   choloyl-CoA + glycine -> CoA + glycocholate  (cytosol)
   Genes: BAAT
   Evidence: PMID 10884298, 12239217, 12543708, 15026425, 3741411, 6884990

73. Glycocholic acid sulfotransferase, EC 2.8.2.14
   glycocholate + PAPS -> H+ + PAP + Glycocholic acid 3-sulfate  (cytosol)
   Genes: SULT2A1
   Evidence: PMID 16949895, 19131563, 25210150

74. HMR_1722, EC 2.3.1.65
   chenodeoxycholoyl-CoA + glycine -> CoA + glycochenodeoxycholate  (cytosol)
   Genes: BAAT
   Evidence: PMID 12810727, 6884990

75. Glycochenodeoxycholic acid sulfotransferase, EC 2.8.2.14
   glycochenodeoxycholate + PAPS -> H+ + PAP + Glycochenodeoxycholic acid 3-sulfate  (cytosol)
   Genes: SULT2A1
   Evidence: PMID 16949895, 19131563, 25210150

76. Formation of Glycoursodeoxycholate
   glycine + Ursodeoxycholyl Coenzyme A -> CoA + glycoursodeoxycholate  (cytosol)
   Genes: BAAT
   Evidence: PMID 11344576, 6631218

77. Transport of Bile Acid, Glycoursodeoxycholate, Active Transport
   ATP [cytosol] + glycoursodeoxycholate [cytosol] + H2O [cytosol] -> ADP [cytosol] + glycoursodeoxycholate [extracellular] + H+ [cytosol] + Pi [cytosol]
   Genes: ABCB11 or ABCC3 or ABCC11
   Evidence: PMID 19498215

78. Glycoursodeoxycholic acid sulfotransferase, EC 2.8.2.14
   glycoursodeoxycholate + PAPS -> H+ + PAP + Glycoursodeoxycholic acid 3-sulfate  (cytosol)
   Genes: SULT2A1
   Evidence: PMID 16949895, 19131563, 25210150

79. HMR_10108
   glycine + hyocholoyl-CoA -> CoA + H+ + glycohyocholic acid  (cytosol)
   Evidence: PMID 12810727, 6884990

80. HMR_10114
   glycine + dehydrocholoyl-CoA -> CoA + H+ + glycodehydrocholic acid  (cytosol)
   Evidence: PMID 12810727, 6884990

81. HMR_10131
   glycine + ursodeoxycholoyl-CoA -> CoA + glycoursodeoxycholate  (cytosol)

82. 3-dehydro-lithocholic acid formation, EC 1.14.13.97
   H+ + lithocholate + NADPH + O2 -> 2 H2O + NADP+ + 3-dehydro-Lithocholate  (cytosol)
   Genes: CYP3A22
   Evidence: PMID 15708356, 17263554

83. UDP-Glucuronosyltransferase (UGT) cytosolic (lithocholic acid), EC 2.4.1.17
   lithocholate + UDP-glucuronate -> UDP + Lithocholic acid-24glucuronide, CDCA-24G  (cytosol)
   Genes: LOC100624788 or UGT1A6
   Evidence: PMID 17058234, 23756265, 25210150

84. UDP-Glucuronosyltransferase (UGT) cytosolic (lithocholic acid), EC 2.4.1.17
   lithocholate + UDP-glucuronate -> UDP + Lithocholic acid-3glucuronide, CDCA-3G  (cytosol)
   Genes: LOC100624788
   Evidence: PMID 17058234, 23756265, 25210150, 16749861, 10529008, 21995321

85. Lithocholic acid sulfotransferase, EC 2.8.2.14
   lithocholate + PAPS -> H+ + PAP + Lithocholic acid 3-sulfate  (cytosol)
   Genes: SULT2A1
   Evidence: PMID 16949895, 19131563, 25210150

86. HMR_3911, EC 1.8.1.3
   H+ + NADH + taurine <-> H2O + hypotaurine + NAD+  (cytosol)
   Evidence: PMID 13979247, 16680556, 7295801

87. HMR_8759
   2 hypotaurine + O2 -> 2 taurine  (cytosol)

88. Formation of Tauroursodeoxycholate
   taurine + Ursodeoxycholyl Coenzyme A -> CoA + tauroursodeoxycholate  (cytosol)
   Genes: BAAT
   Evidence: PMID 11344576, 6631218

89. Transport of Bile Acid, Tauroursodeoxycholate, Active Transport
   ATP [cytosol] + H2O [cytosol] + tauroursodeoxycholate [cytosol] -> ADP [cytosol] + H+ [cytosol] + Pi [cytosol] + tauroursodeoxycholate [extracellular]
   Genes: ABCB11 or ABCC3 or ABCC11
   Evidence: PMID 19498215

90. Tauroursodeoxycholic acid sulfotransferase, EC 2.8.2.14
   PAPS + tauroursodeoxycholate -> H+ + PAP + Tauroursodeoxycholic acid 3-sulfate  (cytosol)
   Genes: SULT2A1
   Evidence: PMID 16949895, 19131563, 25210150

91. HMR_10093
   taurine + alpha-muricholoyl-CoA -> CoA + H+ + tauro-alpha-muricholic acid  (cytosol)
   Evidence: PMID 12810727, 6884990

92. HMR_10096
   taurine + beta-muricholoyl-CoA -> CoA + H+ + tauro-beta-muricholic acid  (cytosol)
   Evidence: PMID 12810727, 6884990

93. HMR_10099
   taurine + omega-muricholoyl-CoA -> CoA + H+ + tauro-omega-muricholic acid  (cytosol)
   Evidence: PMID 12810727, 6884990

94. HMR_10107
   taurine + hyocholoyl-CoA -> CoA + H+ + taurohyocholic acid  (cytosol)
   Evidence: PMID 12810727, 6884990

95. HMR_10113
   taurine + dehydrocholoyl-CoA -> CoA + H+ + taurodehydrocholic acid  (cytosol)
   Evidence: PMID 12810727, 6884990

96. HMR_10130
   taurine + ursodeoxycholoyl-CoA -> CoA + tauroursodeoxycholate  (cytosol)

97. 3-dehydrocholic acid formation, EC 1.14.13.97
   cholate + H+ + NADPH + O2 -> 2 H2O + NADP+ + 3-Dehydrocholic acid; 3oxo-7alpha,12alpha-Dihydroxy-5beta-cholan-24-oic acid  (cytosol)
   Genes: CYP3A22
   Evidence: PMID 15708356, 17263554

98. Cholic acid sulfotransferase, EC 2.8.2.14
   cholate + PAPS -> H+ + PAP + Cholic acid 3-sulfate  (cytosol)
   Genes: SULT2A1
   Evidence: PMID 16949895, 19131563, 25210150

99. Cholestanetriol 26-Monooxygenase, EC 1.14.13.15
   5beta-cholestane-3alpha,7alpha-diol + H+ + NADPH + O2 -> 5beta-cholestane-3alpha,7alpha,26-triol + H2O + NADP+  (cytosol)
   Genes: CYP27A1
   Evidence: PMID 1708392, 2019602, 9660774

100. HMR_1684, EC 1.1.1.1
   3alpha,7alpha-dihydroxy-5beta-cholestan-26-al + H+ + NADH <-> 5beta-cholestane-3alpha,7alpha,26-triol + NAD+  (cytosol)
   Genes: ADHFE1 or ADH1C or ADH4 or ADH5
   Evidence: PMID 5487878, 6338006, 6379302

101. HMR_1682, EC 1.14.13.15
   5beta-cholestane-3alpha,7alpha-diol + H+ + NADPH + O2 -> 5beta-cholestane-3alpha,7alpha,26-triol + H2O + NADP+  (mitochondria)
   Genes: CYP27A1
   Evidence: PMID 1708392, 2019602, 9660774

102. Cholestanetriol 26-Monooxygenase, EC 1.14.13.15
   5beta-cholestane-3alpha,7alpha,26-triol + NADP+ -> 3alpha,7alpha-dihydroxy-5beta-cholestan-26-al + H+ + NADPH  (mitochondria)
   Genes: CYP27A1
   Evidence: PMID 1708392, 9660774

103. HMR_1693, EC 1.14.13.15
   3alpha,7alpha-dihydroxy-5beta-cholestan-26-al + NADPH + O2 -> 3alpha,7alpha-dihydroxy-5beta-cholestanate + H2O + NADP+  (mitochondria)
   Genes: CYP27A1
   Evidence: PMID 1708392, 9660774

104. RE1807, EC 1.14.13.67
   3alpha,7alpha-dihydroxy-5beta-cholestan-26-al + H2O + NADP+ <-> 3alpha,7alpha-dihydroxy-5beta-cholestanate + 2 H+ + NADPH  (mitochondria)
   Genes: CYP27A1
   Evidence: PMID 9660774

105. RE1804M, EC 1.5.3.11
   5beta-cholestane-3alpha,7alpha,26-triol + NAD+ <-> 3alpha,7alpha-dihydroxy-5beta-cholestan-26-al + H+ + NADH  (mitochondria)
   Genes: CYP27A1
   Evidence: PMID 9660774

106. 5-Beta-Cytochrome P450, Family 27, Subfamily A, Polypeptide 1, EC 1.14.13.15
   5beta-cholestane-3alpha,7alpha,26-triol + H+ + NADPH + O2 -> 3alpha,7alpha-dihydroxy-5beta-cholestan-26-al + 2 H2O + NADP+  (mitochondria)
   Genes: CYP27A1

107. HMR_1687, EC 1.14.15.15
   5beta-cholestane-3alpha,7alpha-diol + H+ + NADPH + O2 -> 5beta-cholestane-3alpha,7alpha,27-triol + H2O + NADP+  (mitochondria)
   Genes: CYP27A1
   Evidence: PMID 11454857

108. HMR_1689, EC 1.14.15.15
   5beta-cholestane-3alpha,7alpha,27-triol + NAD+ -> 3alpha,7alpha-dihydroxy-5beta-cholestan-27-al + H+ + NADH  (mitochondria)
   Genes: CYP27A1
   Evidence: PMID 9660774

109. HMR_1691, EC 1.14.13.15
   3alpha,7alpha-dihydroxy-5beta-cholestan-27-al + H2O + NADP+ -> 3alpha,7alpha-dihydroxy-5beta-cholestanate + 2 H+ + NADPH  (mitochondria)
   Genes: CYP27A1
   Evidence: PMID 9660774

110. HMR_1699, EC 6.2.1.28, 6.2.1.7
   3alpha,7alpha-dihydroxy-5beta-cholestanate + ATP + CoA -> 25(R)DHCA-CoA + AMP + PPi  (endoplasmic reticulum)
   Genes: SLC27A2 or SLC27A5
   Evidence: PMID 10198260, 12543708, 3183523

111. HMR_1700, EC 6.2.1.28, 6.2.1.7
   3alpha,7alpha-dihydroxy-5beta-cholestanate + ATP + CoA -> 25(R)DHCA-CoA + AMP + PPi  (peroxisome)
   Genes: SLC27A2 or SLC27A5
   Evidence: PMID 10198260, 12543708, 3183523

112. HMR_1704, EC 1.17.99.3
   25(S)DHCA-CoA + O2 -> 3alpha,7alpha-dihydroxy-5beta-cholest-24-enoyl-CoA + H2O2  (peroxisome)
   Genes: ACOX2
   Evidence: PMID 8943006, 8387517

113. 3Alpha, 7Alpha, 12Alpha-Trihydroxy-5Beta-Cholest-24-Enoyl Coenzyme A Hydratase, EC 4.2.1.107
   3alpha,7alpha-dihydroxy-5beta-cholest-24-enoyl-CoA + H2O -> (24R,25R)3alpha,7alpha,24-trihydroxy-5beta-cholestanoyl-CoA  (peroxisome)
   Genes: ACAA1 and HSD17B4 and EHHADH
   Evidence: PMID 8902629

114. HMR_1708, EC 4.2.1.107
   (24R,25R)3alpha,7alpha,24-trihydroxy-5beta-cholestanoyl-CoA + NAD+ -> 3alpha,7alpha-dihydroxy-24-oxo-5beta-cholestanoyl coa + H+ + NADH  (peroxisome)
   Genes: ACAA1 and HSD17B4 and EHHADH
   Evidence: PMID 8902629

115. HMR_1710, EC 2.3.1.176, 2.3.1.154
   3alpha,7alpha-dihydroxy-24-oxo-5beta-cholestanoyl coa + CoA -> chenodeoxycholoyl-CoA + propanoyl-CoA  (peroxisome)
   Genes: MYO5B or ACAA1
   Evidence: PMID 1703300, 10706581

116. HMR_1716, EC 3.1.2.2
   chenodeoxycholoyl-CoA + H2O -> chenodiol + CoA + H+  (peroxisome)
   Genes: ACOT6 or LOC100158115 or ACOT7 or BAAT
   Evidence: PMID 11673457, 11454857, 10944470, 10817395

117. HMR_1720, EC 2.3.1.65
   chenodeoxycholoyl-CoA + taurine -> CoA + taurochenodeoxycholate  (peroxisome)
   Genes: BAAT
   Evidence: PMID 12810727, 6884990

118. Bile Acid Coenzyme A: Amino Acid N-Acyltransferase, EC 2.3.1.65
   chenodeoxycholoyl-CoA + glycine -> CoA + glycochenodeoxycholate  (peroxisome)
   Genes: BAAT